Protein modification > phosphorylation > CK protein kinase superfamily > protein kinase (CKL)
Chara braunii, MapMan bin assignment (PLAZA 5.0)

Identifier: 18.4.4.1
Parent bin: Protein modification > phosphorylation > CK protein kinase superfamily

Genes assigned to this bin (3):
- CBR_g21068
- CBR_g6317
- CBR_g8872
